Organism: Jiulongibacter sediminis. Proteins placed by automatic annotation (unreviewed entries).

Sub-pathway: UDP from UMP (UMPK route)
Step 1 of 1: UMP kinase (EC 2.7.4.22). Genes: pyrH (AFM12_10475, A0A0P7BPK1)
  UMP + ATP = UDP + ADP [RHEA:24400]

Sub-pathway: CTP from UDP
Step 2 of 2: CTP synthase (glutamine hydrolyzing) (EC 6.3.4.2). Genes: pyrG (AFM12_05060, A0A0P7BG84)
  UTP + L-glutamine + ATP + H2O = CTP + L-glutamate + ADP + phosphate + 2 H(+) [RHEA:26426]
  UTP + NH4(+) + ATP = CTP + ADP + phosphate + 2 H(+) [RHEA:16597]
  L-glutamine + H2O = L-glutamate + NH4(+) [RHEA:15889]

Pathway: CTP biosynthesis via de novo pathway (pyrimidine metabolism) in Jiulongibacter sediminis.
